Organism: Oryza sativa Kitaake
Source: MapMan bin assignment (PLAZA 5.0)

Genes assigned to this bin (3):
- OsKitaake02g332400
- OsKitaake04g282400
- OsKitaake08g047750

MapMan bin: Protein homeostasis > ubiquitin-proteasome system > ubiquitin-fold protein conjugation > Cullin-based ubiquitylation complexes > CUL3-BTB E3 ubiquitin ligase complexes > scaffold component CUL3
Identifier: 19.2.2.8.2.1
Parent bin: Protein homeostasis > ubiquitin-proteasome system > ubiquitin-fold protein conjugation > Cullin-based ubiquitylation complexes > CUL3-BTB E3 ubiquitin ligase complexes
